# Fatty acid degradation - Aneurinibacillus sp. XH2
KEGG pathway anx00071
Organism: Aneurinibacillus sp. XH2 (Prokaryotes > Bacteria > Bacilli > Aneurinibacillus)
Derived from the reference map by orthology, which does not show that the pathway is active here.
Class: Metabolism > Lipid metabolism

## beta-Oxidation (module M00087, partly present)
1. Palmitoyl-CoA => trans-Hexadec-2-enoyl-CoA. Reaction R01279. No gene is listed for this step.
2. trans-Hexadec-2-enoyl-CoA <=> (S)-3-Hydroxyhexadecanoyl-CoA. (S)-3-Hydroxyhexadecanoyl-CoA <=> trans-Hexadec-2-enoyl-CoA + H2O (R04738, EC 4.2.1.17). Catalysed by enoyl-CoA hydratase: ACH33_08105; enoyl-CoA hydratase: ACH33_03770.
3. (S)-3-Hydroxyhexadecanoyl-CoA <=> 3-Oxopalmitoyl-CoA. (S)-3-Hydroxyhexadecanoyl-CoA + NAD+ <=> 3-Oxopalmitoyl-CoA + NADH + H+ (R04737, EC 1.1.1.35). Catalysed by 3-hydroxyacyl-CoA dehydrogenase: ACH33_10905.
4. 3-Oxopalmitoyl-CoA <=> Tetradecanoyl-CoA + Acetyl-CoA. Tetradecanoyl-CoA + Acetyl-CoA <=> CoA + 3-Oxopalmitoyl-CoA (R03991, EC 2.3.1.16). Catalysed by acetyl-CoA acyltransferase: ACH33_10900.
5. Tetradecanoyl-CoA => trans-Tetradec-2-enoyl-CoA. Reaction R03990. No gene is listed for this step.
6. trans-Tetradec-2-enoyl-CoA <=> (S)-3-Hydroxytetradecanoyl-CoA. (S)-3-Hydroxytetradecanoyl-CoA <=> trans-Tetradec-2-enoyl-CoA + H2O (R04740, EC 4.2.1.17). Catalysed by enoyl-CoA hydratase: ACH33_08105; enoyl-CoA hydratase: ACH33_03770.
7. (S)-3-Hydroxytetradecanoyl-CoA <=> 3-Oxotetradecanoyl-CoA. (S)-3-Hydroxytetradecanoyl-CoA + NAD+ <=> 3-Oxotetradecanoyl-CoA + NADH (R04739, EC 1.1.1.35). Catalysed by 3-hydroxyacyl-CoA dehydrogenase: ACH33_10905.
8. 3-Oxotetradecanoyl-CoA <=> Lauroyl-CoA + Acetyl-CoA. Lauroyl-CoA + Acetyl-CoA <=> CoA + 3-Oxotetradecanoyl-CoA (R03858, EC 2.3.1.16). Catalysed by acetyl-CoA acyltransferase: ACH33_10900.
9. Lauroyl-CoA => 2-trans-Dodecenoyl-CoA. Reaction R03857. No gene is listed for this step.
10. 2-trans-Dodecenoyl-CoA <=> (S)-3-Hydroxydodecanoyl-CoA. (S)-3-Hydroxydodecanoyl-CoA <=> 2-trans-Dodecenoyl-CoA + H2O (R04170, EC 4.2.1.17). Catalysed by enoyl-CoA hydratase: ACH33_08105; enoyl-CoA hydratase: ACH33_03770.
11. (S)-3-Hydroxydodecanoyl-CoA <=> 3-Oxododecanoyl-CoA. (S)-3-Hydroxydodecanoyl-CoA + NAD+ <=> 3-Oxododecanoyl-CoA + NADH + H+ (R04741, EC 1.1.1.35). Catalysed by 3-hydroxyacyl-CoA dehydrogenase: ACH33_10905.
12. 3-Oxododecanoyl-CoA <=> Decanoyl-CoA + Acetyl-CoA. Decanoyl-CoA + Acetyl-CoA <=> CoA + 3-Oxododecanoyl-CoA (R04742, EC 2.3.1.16). Catalysed by acetyl-CoA acyltransferase: ACH33_10900.
13. Decanoyl-CoA => trans-Dec-2-enoyl-CoA. Reaction R04754. No gene is listed for this step.
14. trans-Dec-2-enoyl-CoA <=> (S)-Hydroxydecanoyl-CoA. (S)-Hydroxydecanoyl-CoA <=> trans-Dec-2-enoyl-CoA + H2O (R04744, EC 4.2.1.17). Catalysed by enoyl-CoA hydratase: ACH33_08105; enoyl-CoA hydratase: ACH33_03770.
15. (S)-Hydroxydecanoyl-CoA <=> 3-Oxodecanoyl-CoA. (S)-Hydroxydecanoyl-CoA + NAD+ <=> 3-Oxodecanoyl-CoA + NADH + H+ (R04743, EC 1.1.1.35). Catalysed by 3-hydroxyacyl-CoA dehydrogenase: ACH33_10905.
16. 3-Oxodecanoyl-CoA <=> Octanoyl-CoA + Acetyl-CoA. Octanoyl-CoA + Acetyl-CoA <=> CoA + 3-Oxodecanoyl-CoA (R03778, EC 2.3.1.16). Catalysed by acetyl-CoA acyltransferase: ACH33_10900.
17. Octanoyl-CoA => trans-Oct-2-enoyl-CoA. Reaction R03777. No gene is listed for this step.
18. trans-Oct-2-enoyl-CoA <=> (S)-3-Hydroxyoctanoyl-CoA. (S)-3-Hydroxyoctanoyl-CoA <=> trans-Oct-2-enoyl-CoA + H2O (R04746, EC 4.2.1.17). Catalysed by enoyl-CoA hydratase: ACH33_08105; enoyl-CoA hydratase: ACH33_03770.
19. (S)-3-Hydroxyoctanoyl-CoA <=> 3-Oxooctanoyl-CoA. (S)-3-Hydroxyoctanoyl-CoA + NAD+ <=> 3-Oxooctanoyl-CoA + NADH + H+ (R04745, EC 1.1.1.35). Catalysed by 3-hydroxyacyl-CoA dehydrogenase: ACH33_10905.
20. 3-Oxooctanoyl-CoA <=> Hexanoyl-CoA + Acetyl-CoA. Hexanoyl-CoA + Acetyl-CoA <=> CoA + 3-Oxooctanoyl-CoA (R04747, EC 2.3.1.16). Catalysed by acetyl-CoA acyltransferase: ACH33_10900.
21. Hexanoyl-CoA => trans-Hex-2-enoyl-CoA. Hexanoyl-CoA + FAD <=> trans-Hex-2-enoyl-CoA + FADH2 (R04751, EC 1.3.8.1). Catalysed by butyryl-CoA dehydrogenase: ACH33_01295.
22. trans-Hex-2-enoyl-CoA <=> (S)-Hydroxyhexanoyl-CoA. (S)-Hydroxyhexanoyl-CoA <=> trans-Hex-2-enoyl-CoA + H2O (R04749, EC 4.2.1.17). Catalysed by enoyl-CoA hydratase: ACH33_08105.
23. (S)-Hydroxyhexanoyl-CoA <=> 3-Oxohexanoyl-CoA. (S)-Hydroxyhexanoyl-CoA + NAD+ <=> 3-Oxohexanoyl-CoA + NADH + H+ (R04748, EC 1.1.1.35). Catalysed by 3-hydroxyacyl-CoA dehydrogenase: ACH33_10905.
24. 3-Oxohexanoyl-CoA <=> Butanoyl-CoA + Acetyl-CoA. Acetyl-CoA + Butanoyl-CoA <=> CoA + 3-Oxohexanoyl-CoA (R01177, EC 2.3.1.16, 2.3.1.9). Catalysed by acetyl-CoA C-acetyltransferase: ACH33_08125, ACH33_01475, ACH33_01275, ACH33_09410; acetyl-CoA acyltransferase: ACH33_10900.
25. Butanoyl-CoA => Crotonoyl-CoA. Butanoyl-CoA + FAD <=> FADH2 + Crotonoyl-CoA (R01175, EC 1.3.8.1). Catalysed by butyryl-CoA dehydrogenase: ACH33_01295.
26. Crotonoyl-CoA <=> (S)-3-Hydroxybutanoyl-CoA. (S)-3-Hydroxybutanoyl-CoA <=> Crotonoyl-CoA + H2O (R03026, EC 4.2.1.17). Catalysed by enoyl-CoA hydratase: ACH33_08105; enoyl-CoA hydratase: ACH33_03770.
27. (S)-3-Hydroxybutanoyl-CoA <=> Acetoacetyl-CoA. (S)-3-Hydroxybutanoyl-CoA + NAD+ <=> Acetoacetyl-CoA + NADH + H+ (R01975, EC 1.1.1.35). Catalysed by 3-hydroxyacyl-CoA dehydrogenase: ACH33_10905.
28. Acetoacetyl-CoA <=> Acetyl-CoA. 2 Acetyl-CoA <=> CoA + Acetoacetyl-CoA (R00238, EC 2.3.1.16, 2.3.1.9). Catalysed by acetyl-CoA C-acetyltransferase: ACH33_08125, ACH33_01475, ACH33_01275, ACH33_09410; acetyl-CoA acyltransferase: ACH33_10900.

## Further reactions
- Hexadecanoic acid <=> Palmitoyl-CoA. ATP + Hexadecanoic acid + CoA <=> AMP + Palmitoyl-CoA + Diphosphate (R01280, EC 6.2.1.3). Catalysed by long-chain-fatty-acid---CoA ligase: ACH33_10890, ACH33_04655, ACH33_13190.
- Primary alcohol <=> Aldehyde. Primary alcohol + NAD+ <=> Aldehyde + NADH + H+ (R00623, EC 1.1.1.1). Catalysed by alcohol dehydrogenase: ACH33_10715.
- Aldehyde <=> Fatty acid. Aldehyde + NAD+ + H2O <=> Fatty acid + NADH + H+ (R00631, EC 1.2.1.3). Catalysed by aldehyde dehydrogenase (NAD+): ACH33_09655, ACH33_13110.

## Modules complete in this genome
- beta-Oxidation, acyl-CoA synthesis (M00086)
